L-methionine biosynthesis via de novo pathway in Paludibacter propionicigenes WB4

Class: Amino-acid biosynthesis. Proteins placed by automatic annotation (unreviewed entries).

Sub-pathway: L-homoserine from L-aspartate
Step 1 of 3: aspartate kinase (EC 2.7.2.4). Genes: Palpr_2973 (E4T0N8), Palpr_0234 (E4T115)
  L-aspartate + ATP = 4-phospho-L-aspartate + ADP [RHEA:23776]
Step 1 of 3: aspartate kinase (EC 2.7.2.4); homoserine dehydrogenase (EC 1.1.1.3). Genes: Palpr_0165 (E4T0G8)
  L-aspartate + ATP = 4-phospho-L-aspartate + ADP [RHEA:23776]
  L-homoserine + NAD(+) = L-aspartate 4-semialdehyde + NADH + H(+) [RHEA:15757]
  L-homoserine + NADP(+) = L-aspartate 4-semialdehyde + NADPH + H(+) [RHEA:15761]
Step 2 of 3: aspartate-semialdehyde dehydrogenase (EC 1.2.1.11). Genes: asd (Palpr_2098, E4T690)
  L-aspartate 4-semialdehyde + phosphate + NADP(+) = 4-phospho-L-aspartate + NADPH + H(+) [RHEA:24284]

Sub-pathway: L-methionine from L-homocysteine (MetH route)
Step 1 of 1: methionine synthase (EC 2.1.1.13). Genes: Palpr_1747 (E4T592)
  (6S)-5-methyl-5,6,7,8-tetrahydrofolate + L-homocysteine = (6S)-5,6,7,8-tetrahydrofolate + L-methionine [RHEA:11172]

Sub-pathway: O-acetyl-L-homoserine from L-homoserine
Step 1 of 1: homoserine O-acetyltransferase (EC 2.3.1.31). Genes: metAA (Palpr_0193, E4T0X4)
  L-homoserine + acetyl-CoA = O-acetyl-L-homoserine + CoA [RHEA:13701]
